Organism: Elaeis guineensis
Source: MapMan bin assignment (PLAZA 5.0)

Helicase component RecQ4A (1):
p5.00_sc00045_p0158

Non-catalytic component RMI1 (1):
p5.00_sc00057_p0006

Non-catalytic accessory component RMI2 (1):
p5.00_sc00027_p0078

MapMan bin: Cell cycle organisation > mitosis and meiosis > meiotic recombination > meiotic crossover > RTR Holliday junction dissolution complex
Identifier: 13.3.5.5.3
Parent bin: Cell cycle organisation > mitosis and meiosis > meiotic recombination > meiotic crossover
Child terms with annotated genes: Cell cycle organisation > mitosis and meiosis > meiotic recombination > meiotic crossover > RTR Holliday junction dissolution complex > helicase component RecQ4A (1); Cell cycle organisation > mitosis and meiosis > meiotic recombination > meiotic crossover > RTR Holliday junction dissolution complex > non-catalytic component RMI1 (1); Cell cycle organisation > mitosis and meiosis > meiotic recombination > meiotic crossover > RTR Holliday junction dissolution complex > non-catalytic accessory component RMI2 (1)
